# Enterobacter hormaechei subsp. hormaechei 34983

Carbohydrate-active enzymes of this genome, by CAZy family (locus or protein name [GenBank protein]).
Taxonomy ID: 301105
Lineage: cellular organisms; Bacteria; Pseudomonadati; Pseudomonadota; Gammaproteobacteria; Enterobacterales; Enterobacteriaceae; Enterobacter; Enterobacter cloacae complex; Enterobacter hormaechei
Glycoside Hydrolases (GH) in 67 proteins; GlycosylTransferases (GT) in 41 proteins; Polysaccharide Lyases (PL) in 1 proteins; Carbohydrate Esterases (CE) in 4 proteins; Auxiliary Activitys (AA) in 1 proteins; Carbohydrate-Binding Modules (CBM) in 15 proteins

GH1
  LI64_00295 [AJB69089.1]
  LI64_07250 [AJB70355.1]
  LI64_15450 [AJB71872.1]
  LI64_16475 [AJB72048.1]
  LI64_17105 [AJB72161.1]
  LI64_17395 [AJB72218.1]
GH2
  LI64_05240 (LacZ) [AJB69990.1]
  LI64_18105 (LacZ) [AJB72340.1]
GH3
  LI64_08670 [AJB70613.1]
  LI64_09320 [AJB70731.1]
  LI64_14270 [AJB71649.1]
GH4
  LI64_00140 [AJB69063.1]
  LI64_09135 [AJB70697.1]
  LI64_15705 [AJB71916.1]
GH8
  LI64_20820 [AJB72848.1]
GH13
  LI64_02630 [AJB69515.1]
  LI64_11200 [AJB71081.1]
  LI64_11885 [AJB71207.1]
  LI64_13455 [AJB71495.1]
  LI64_17250 [AJB72190.1]
  LI64_20980 (MalS) [AJB72873.1]
  LI64_01125 [AJB69240.1]
GH18
  LI64_08935 [AJB70662.1]
GH18+CBM5+CBM5
  LI64_07615 [AJB70422.1]
GH20
  LI64_02665 [AJB69521.1]
GH23
  LI64_03310 [AJB69636.1]
  LI64_07620 [AJB70423.1]
  LI64_12680 [AJB71351.1]
  LI64_15845 [AJB71942.1]
  LI64_17745 (MltC) [AJB72286.1]
  LI64_22390 [AJB73310.1]
GH23+CBM50+CBM50
  LI64_04460 (MltD) [AJB69851.1]
GH24
  LI64_05750 [AJB70083.1]
  LI64_20755 (fragment) [AJB72835.1]
GH28
  LI64_11435 [AJB71121.1]
GH31
  LI64_00600 [AJB69144.1]
  LI64_07275 [AJB70360.1]
  LI64_21640 [AJB72995.1]
GH32
  LI64_11130 [AJB71067.1]
GH37
  LI64_12665 (TreA) [AJB71348.1]
  LI64_20740 (TreF) [AJB72832.1]
GH38
  LI64_06785 [AJB70270.1]
GH43
  LI64_03845 [AJB69740.1]
GH43+CBM91
  LI64_02735 [AJB69534.1]
GH65
  LI64_11850 [AJB71201.1]
GH73
  LI64_08535 (FlgJ) [AJB70586.1]
  LI64_20975 [AJB72872.1]
GH77
  LI64_20130 (MalQ) [AJB72720.1]
GH88
  LI64_18235 [AJB72363.1]
GH102
  LI64_16975 (MltA) [AJB72139.1]
GH103
  LI64_16425 [AJB72038.1]
GH105
  LI64_13135 [AJB73168.1]
GH127
  LI64_21005 [AJB72878.1]
GH130
  LI64_01130 [AJB69241.1]
GH154
  LI64_18245 [AJB72365.1]
GH186
  LI64_08380 (MdoG) [AJB70556.1]
  LI64_11700 (MdoD) [AJB71174.1]
GHnc
  LI64_22175 [AJB73266.1]
  LI64_23570 [AJB73519.1]
  LI64_00170 (fragment) [AJB69068.1]
  LI64_08620 [AJB70603.1]
GT2
  LI64_05880 [AJB70108.1]
  LI64_00745 [AJB69170.1]
  LI64_00755 [AJB69172.1]
  LI64_00785 [AJB69177.1]
  LI64_08385 [AJB70557.1]
  LI64_13970 [AJB71589.1]
  LI64_13990 [AJB71593.1]
  LI64_17790 [AJB72290.1]
  LI64_20440 [AJB72777.1]
  LI64_13895 [AJB71574.1]
GT4
  LI64_13870 [AJB71570.1]
  LI64_00765 [AJB69174.1]
  LI64_00825 [AJB69185.1]
  LI64_13915 [AJB71578.1]
  LI64_13945 [AJB71584.1]
  LI64_00760 [AJB69173.1]
  LI64_13875 [AJB71571.1]
  LI64_13885 [AJB71572.1]
GT5
  LI64_20175 (GlgA) [AJB72728.1]
GT9
  LI64_00770 [AJB73064.1]
  LI64_00795 [AJB69179.1]
  LI64_00800 [AJB69180.1]
GT17
  LI64_10215 [AJB70896.1]
GT19
  LI64_04310 (LpxB) [AJB69828.1]
GT20
  LI64_13255 [AJB71459.1]
GT26
  LI64_00945 [AJB69208.1]
GT28
  LI64_03745 (MurG) [AJB69721.1]
GT30
  LI64_00750 [AJB69171.1]
GT35
  LI64_20135 [AJB72721.1]
  LI64_20170 [AJB72727.1]
GT51
  LI64_04155 (MrcB) [AJB69798.1]
  LI64_15690 [AJB71913.1]
  LI64_19200 (MtgA) [AJB72545.1]
  LI64_20035 (MrcA) [AJB72702.1]
GT56
  LI64_00935 [AJB69206.1]
GT119
  LI64_06415 [AJB70208.1]
  LI64_03740 [AJB69720.1]
GT120
  LI64_00940 [AJB69207.1]
GT121
  LI64_00780 [AJB69176.1]
GT124
  LI64_13890 [AJB71573.1]
GTnc
  LI64_13980 [AJB71591.1]
PL22
  LI64_17180 [AJB72176.1]
CE4+GH153
  LI64_17785 (PgaB) [AJB72289.1]
CE8
  LI64_06965 [AJB70300.1]
CE9
  LI64_06580 (NagA) [AJB70233.1]
CE11
  LI64_03775 (LpxC) [AJB69727.1]
AA10+CBM73
  LI64_02670 [AJB69522.1]
CBM5
  LI64_18415 [AJB72399.1]
CBM34+GH13
  LI64_04870 [AJB69924.1]
CBM48+GH13
  LI64_11195 [AJB71080.1]
  LI64_11205 [AJB71082.1]
  LI64_20185 [AJB72730.1]
CBM50
  LI64_13045 [AJB71419.1]
  LI64_16725 (NlpD) [AJB72092.1]
  LI64_17325 [AJB72204.1]
  LI64_18230 [AJB72362.1]
CBM96
  LI64_09500 [AJB70766.1]
CBMnc+GH13
  LI64_20190 [AJB72731.1]